Organism: Metarhizium acridum CQMa 102. Proteins placed by automatic annotation (unreviewed entries).

Other members. Genes: MAC_01132 (E9DU34), MAC_04518 (E9E3S4), MAC_08465 (E9EF17)

Pathway: cellulose degradation (glycan metabolism) in Metarhizium acridum CQMa 102.
